EMBL GEMs Salimicrobium jeotgali MJ3: Vitamins and Cofactor Biosynthesis
Organism: Salimicrobium jeotgali MJ3
5 reactions and 3 genes.
The model file names no subsystems; reactions are grouped by the subsystem or pathway that their identifiers have in BiGG, VMH, KEGG or MetaCyc, so a group may be only a fragment of its pathway.

1. Acyl Carrier Protein Synthase, EC 3.6.1.-
   CoA + H2O => 2 H+ + Pantetheine 4'-phosphate + Adenosine 3',5'-bisphosphate  (cytosol)
   Genes: WP_008589923.1

2. Hydroxymethylpyrimidine kinase (CTP)
   4-Amino-5-hydroxymethyl-2-methylpyrimidine + CTP => 4-Amino-2-methyl-5-phosphomethylpyrimidine + CDP + H+  (cytosol)
   Genes: WP_008592373.1

3. Hydroxymethylpyrimidine kinase (UTP)
   4-Amino-5-hydroxymethyl-2-methylpyrimidine + UTP => 4-Amino-2-methyl-5-phosphomethylpyrimidine + H+ + UDP  (cytosol)
   Genes: WP_008592373.1

4. Hydroxymethylpyrimidine kinase (GTP)
   4-Amino-5-hydroxymethyl-2-methylpyrimidine + GTP => 4-Amino-2-methyl-5-phosphomethylpyrimidine + GDP + H+  (cytosol)
   Genes: WP_008592373.1

5. Phosphopantothenate-cysteine ligase, EC 6.3.2.5
   D-4'-Phosphopantothenate + CTP + L-Cysteine => N-((R)-4-Phosphopantothenoyl)-L-cysteine + CDP + H+ + Phosphate  (cytosol)
   Genes: WP_008589807.1